# RNA processing > RNA modification > mRNA methylation > N6-methyladenosine demethylation

Organism: Elaeis guineensis
Source: MapMan bin assignment (PLAZA 5.0)

RNA processing > RNA modification > mRNA methylation > N6-methyladenosine demethylation > demethylase (ALKBH9) (2):
p5.00_sc00024_p0065, p5.00_sc00043_p0080

RNA processing > RNA modification > mRNA methylation > N6-methyladenosine demethylation > demethylase (ALKBH10) (2):
- p5.00_sc00108_p0049
- p5.00_sc00279_p0009

Identifier: 16.5.8.3
Parent bin: RNA processing > RNA modification > mRNA methylation
Child terms with annotated genes: RNA processing > RNA modification > mRNA methylation > N6-methyladenosine demethylation > demethylase (ALKBH9) (2); RNA processing > RNA modification > mRNA methylation > N6-methyladenosine demethylation > demethylase (ALKBH10) (2)
